L-serine biosynthesis in Comamonas suwonensis

Class: Amino-acid biosynthesis. Proteins placed by automatic annotation (unreviewed entries).

Sub-pathway: L-serine from 3-phospho-D-glycerate
Step 2 of 3: phosphoserine transaminase (EC 2.6.1.52). Genes: serC (HF327_020420, A0A843B7N9)
  O-phospho-L-serine + 2-oxoglutarate = 3-phosphooxypyruvate + L-glutamate [RHEA:14329]
  4-(phosphooxy)-L-threonine + 2-oxoglutarate = (R)-3-hydroxy-2-oxo-4-phosphooxybutanoate + L-glutamate [RHEA:16573]
Step 3 of 3: phosphoserine phosphatase (EC 3.1.3.3). Genes: serB (HF327_015370, A0A843BG03)
  O-phospho-D-serine + H2O = D-serine + phosphate [RHEA:24873]
  O-phospho-L-serine + H2O = L-serine + phosphate [RHEA:21208]
